A KEGG organism pathway
Organism: Aphelocoma coerulescens (scrub jay) (Eukaryotes > Animals > Birds > Passeriformes)
Projected from a reference pathway through KEGG orthologs, so not all of it need apply to this organism.
Only part of this genome's gene assignments is listed here.

[Reaction sequence 1]
(1) L-Glutamate => gamma-L-Glutamyl-L-cysteine. ATP + L-Glutamate + L-Cysteine <=> ADP + Orthophosphate + gamma-L-Glutamyl-L-cysteine (R00894, EC 6.3.2.2). Catalysed by glutamate---cysteine ligase catalytic subunit: GCLC (138108575); glutamate---cysteine ligase regulatory subunit: GCLM (138113870).
(2) gamma-L-Glutamyl-L-cysteine => Glutathione. ATP + gamma-L-Glutamyl-L-cysteine + Glycine <=> ADP + Orthophosphate + Glutathione (R00497, EC 6.3.2.3). Catalysed by glutathione synthase: GSS (138121207).

[Further reactions]
- gamma-L-Glutamyl-L-cysteine => L-Cysteine + 5-Oxoproline. gamma-L-Glutamyl-L-cysteine <=> 5-Oxoproline + L-Cysteine (R02743, EC 4.3.2.9). Catalysed by gamma-glutamylcyclotransferase: GGCT (138106582).
- 5-Oxoproline => L-Glutamate. ATP + 5-Oxoproline + 2 H2O <=> ADP + Orthophosphate + L-Glutamate (R00251, EC 3.5.2.9). Catalysed by 5-oxoprolinase (ATP-hydrolysing): OPLAH (138105539).
- NADPH + Glutathione disulfide => NADP+ + Glutathione. 2 Glutathione + NADP+ <=> Glutathione disulfide + NADPH + H+ (R00115, EC 1.8.1.7). Catalysed by glutathione reductase (NADPH): GSR (138109287).
- Glutathione => Glutathione disulfide. Hydrogen peroxide + 2 Glutathione <=> Glutathione disulfide + 2 H2O (R00274, EC 1.11.1.9). Catalysed by glutathione peroxidase: GPX8 (138103619), GPX2 (138111248), GPX7 (138113838), GPX1 (138117677), GPX3 (138118402).
- Glutathione => Cys-Gly + L-Glutamate. Glutathione + H2O <=> Cys-Gly + L-Glutamate (R00494, EC 3.4.19.13). Catalysed by gamma-glutamyltranspeptidase / glutathione hydrolase: GGT7 (138121113); gamma-glutamyltranspeptidase / glutathione hydrolase / leukotriene-C4 hydrolase: GGT1 (138119295), GGT5 (138119297).
- Cys-Gly => Glycine + L-Cysteine. Cys-Gly + H2O <=> L-Cysteine + Glycine (R00899, EC 3.4.11.1, 3.4.11.2). Catalysed by aminopeptidase N: ANPEP (138116467); cytosol aminopeptidase: LAP3 (138109939).
- Glutathione + L-Amino acid => (5-L-Glutamyl)-L-amino acid + Cys-Gly. Glutathione + L-Amino acid <=> Cys-Gly + (5-L-Glutamyl)-L-amino acid (R01262, EC 2.3.2.2). Catalysed by gamma-glutamyltranspeptidase / glutathione hydrolase: GGT7; gamma-glutamyltranspeptidase / glutathione hydrolase / leukotriene-C4 hydrolase: GGT1, GGT5.
- (5-L-Glutamyl)-L-amino acid <=> 5-Oxoproline + L-Amino acid (R03749, EC 4.3.2.9). Catalysed by gamma-glutamylcyclotransferase: GGCT.
- Glutathione => Glutathione disulfide. Insulin + 2 Glutathione <=> Reduced insulin + Glutathione disulfide (R02824, EC 1.8.4.2). Catalysed by protein-disulfide reductase (glutathione): TXNDC12 (138114211).
- Glutathione => Glutathione disulfide. Lipid hydroperoxide + 2 Glutathione <=> Lipid + Glutathione disulfide + 2 H2O (R03167, EC 1.11.1.12). Catalysed by phospholipid-hydroperoxide glutathione peroxidase: GPX4 (138099554).
- RX + Glutathione => R-S-Glutathione. RX + Glutathione <=> Halide + R-S-Glutathione (R03522, EC 2.5.1.18). Catalysed by prostaglandin-H2 D-isomerase / glutathione transferase: HPGDS (138109517); glutathione S-transferase kappa 1: GSTK1 (138111771); glutathione transferase: LANCL1 (138113500).
- R-S-Glutathione => R-S-Cysteinylglycine + L-Glutamate. R-S-Glutathione + H2O <=> R-S-Cysteinylglycine + L-Glutamate (R03916, EC 2.3.2.2). Catalysed by gamma-glutamyltranspeptidase / glutathione hydrolase: GGT7; gamma-glutamyltranspeptidase / glutathione hydrolase / leukotriene-C4 hydrolase: GGT1, GGT5.
- R-S-Cysteinylglycine => S-Substituted L-cysteine + Glycine. R-S-Cysteinylglycine + H2O <=> S-Substituted L-cysteine + Glycine (R04951, EC 3.4.11.1, 3.4.11.2). Catalysed by aminopeptidase N: ANPEP; cytosol aminopeptidase: LAP3.
- S-Substituted L-cysteine + Acetyl-CoA => S-Substituted N-acetyl-L-cysteine. Acetyl-CoA + S-Substituted L-cysteine <=> CoA + S-Substituted N-acetyl-L-cysteine (R04950, EC 2.3.1.80). Catalysed by N-acetyltransferase 8: NAT8 (138110114).
- Glutathione => Glutathione disulfide. Protein dithiol + Glutathione disulfide <=> Protein disulfide + 2 Glutathione (R03915, EC 1.8.4.2). Catalysed by protein-disulfide reductase (glutathione): TXNDC12.
- Glutathione <=> Cys-Gly + 5-Oxoproline (R11861, EC 4.3.2.7). Catalysed by glutathione-specific gamma-glutamylcyclotransferase: CHAC2 (138107524), CHAC1 (138111483).
- Glutathione => Glutathione disulfide. 2 Glutathione + ROOH <=> Glutathione disulfide + H2O + ROH (R12578, EC 1.11.1.27). Catalysed by peroxiredoxin 6: PRDX6 (138114377).
- Spermidine => Spermine. S-Adenosylmethioninamine + Spermidine <=> 5'-Methylthioadenosine + Spermine (R02869, EC 2.5.1.22). Catalysed by spermine synthase: SMS (138101705).
- Tryparedoxin => Tryparedoxin disulfide. 2'-Deoxyribonucleoside diphosphate + Tryparedoxin disulfide + H2O <=> Ribonucleoside diphosphate + Tryparedoxin (R08363, EC 1.17.4.1). Catalysed by ribonucleoside-diphosphate reductase subunit M1: RRM1 (138104897); ribonucleoside-diphosphate reductase subunit M2: RRM2B (138105376), RRM2 (138108643).
- Trypanothione => Trypanothione disulfide. 2'-Deoxyribonucleoside diphosphate + Trypanothione disulfide + H2O <=> Ribonucleoside diphosphate + Trypanothione (R08364, EC 1.17.4.1). Catalysed by ribonucleoside-diphosphate reductase subunit M1: RRM1; ribonucleoside-diphosphate reductase subunit M2: RRM2B, RRM2.
- NADP+ => NADPH. Isocitrate + NADP+ <=> 2-Oxoglutarate + CO2 + NADPH + H+ (R00267, EC 1.1.1.42). Catalysed by isocitrate dehydrogenase: IDH1 (138113666), IDH2 (138116264).
- NADP+ => NADPH. 6-Phospho-D-gluconate + NADP+ <=> D-Ribulose 5-phosphate + CO2 + NADPH + H+ (R01528, EC 1.1.1.44). Catalysed by 6-phosphogluconate dehydrogenase: PGD (138121539).
- NADP+ => NADPH. beta-D-Glucose 6-phosphate + NADP+ <=> D-Glucono-1,5-lactone 6-phosphate + NADPH + H+ (R02736, EC 1.1.1.363, 1.1.1.49). Catalysed by glucose-6-phosphate 1-dehydrogenase: G6PD (138100348).
- L-Ornithine => Putrescine. L-Ornithine <=> Putrescine + CO2 (R00670, EC 4.1.1.17). Catalysed by ornithine decarboxylase: ODC1 (138108646).
- Putrescine => Spermidine. S-Adenosylmethioninamine + Putrescine <=> 5'-Methylthioadenosine + Spermidine (R01920, EC 2.5.1.16). Catalysed by spermidine synthase: SRM (138121362).
- Cadaverine => Aminopropylcadaverine. S-Adenosylmethioninamine + Cadaverine <=> 5'-Methylthioadenosine + Aminopropylcadaverine (R08359, EC 2.5.1.16). Catalysed by spermidine synthase: SRM.

This pathway is Glutathione metabolism - Aphelocoma coerulescens (scrub jay).
KEGG pathway acoe00480
Class: Metabolism > Metabolism of other amino acids

[Modules complete in this genome]
- Glutathione biosynthesis, glutamate => glutathione (M00118)
